One subsystem of Gut microbiome atlas model msp_0638, a genome-scale metabolic model of Enteroscipio rubneri (metagenomic species pangenome msp_0638): 3 reactions.
The model file names no subsystems; reactions are grouped by the subsystem or pathway that their identifiers have in BiGG, VMH, KEGG or MetaCyc, so a group may be only a fragment of its pathway.

1. ATP:FMN adenylyltransferase, EC 2.7.7.2
   ATP + FMN → PPi + FAD  (cytosol)

2. Riboflavin-5-phosphate phosphohydrolase (acid optimum), EC 3.1.3.2
   H2O + FMN → Phosphate + H+ + Riboflavin  (cytosol)

3. ATP:riboflavin 5'-phosphotransferase, EC 2.7.1.26
   ATP + Riboflavin → ADP + FMN  (cytosol)

Subsystem: Riboflavin metabolism